Organism: Mesonia phycicola. Proteins placed by automatic annotation (unreviewed entries).

Other members. Genes: SAMN04488096_101127 (A0A1M6A7X1)

Pathway: L-phenylalanine degradation (amino-acid degradation) in Mesonia phycicola.
